Teichoic acid biosynthesis - Magnetospirillum sp. XM-1
KEGG pathway magx00552
Organism: Magnetospirillum sp. XM-1 (Prokaryotes > Bacteria > Alphaproteobacteria > Magnetospirillum)
Genes are placed on KEGG's reference pathway by orthology. The organism may not use every step.
Class: Metabolism > Glycan biosynthesis and metabolism

Teichoic acids (TAs) are a class of cell surface glycopolymers found in the cell wall of Gram-positive bacteria. They are anionic polymers consisting of glycerol phosphate (GroP) or ribitol phosphate (RboP) repeat units linked by phosphodiester bonds. There are two types of teichoic acids: wall teichoic acid (WTA), which is attached to peptidoglycan by a disaccharide linkage unit, and lipoteichoic acid (LTA), which is attached to the plasma membrane by the Glc-DAG anchor. The repat units of both WTA and LTA may further be modified by glycosyl residues and/or D-alanine esters, generating structural variations.

Reactions:
- di-trans,poly-cis-Undecaprenyl diphosphate => di-trans,poly-cis-Undecaprenyl phosphate. di-trans,poly-cis-Undecaprenyl diphosphate + H2O <=> di-trans,poly-cis-Undecaprenyl phosphate + Orthophosphate (R05627, EC 3.6.1.27). Catalysed by undecaprenyl-diphosphatase: uppP1 (XM1_1291), bacA (XM1_3960).
- D-Alanine + (DAG)1 (Glc)2 (GlcNAc)1 (Gro)2 (*)1 (P)2 => (Ala)1 (DAG)1 (Glc)2 (GlcNAc)1 (Gro)2 (*)1 (P)2. ATP + D-Alanine + G13185 <=> AMP + Diphosphate + G13186 (R12812, EC 6.1.1.13). Catalysed by membrane protein involved in D-alanine export: XM1_1026.
- D-Alanine + (DAG)1 (Gal)2 (Glc)1 (Gro)2 (*)1 (P)2 => (Ala)1 (DAG)1 (Gal)2 (Glc)1 (Gro)2 (*)1 (P)2. ATP + D-Alanine + G13192 <=> AMP + Diphosphate + G13193 (R12904, EC 6.1.1.13). Catalysed by membrane protein involved in D-alanine export: XM1_1026.
- D-Alanine + alpha-Glycosylated WTA => (Ala)1 (Glc)1 (GlcNAc)1 (Gro)2 (ManNAc)1 (*)1 (P)2 (PP-Und)1. ATP + D-Alanine + alpha-Glycosylated WTA <=> AMP + Diphosphate + G13180 (R12863, EC 6.1.1.13). Catalysed by membrane protein involved in D-alanine export: XM1_1026.
- D-Alanine + beta-Glycosylated WTA => (Ala)1 (Glc)1 (GlcNAc)1 (Gro)1 (ManNAc)1 (Rib-ol)2 (*)1 (P)3 (PP-Und)1. ATP + D-Alanine + beta-Glycosylated WTA <=> AMP + Diphosphate + G13171 (R12867, EC 6.1.1.13). Catalysed by membrane protein involved in D-alanine export: XM1_1026.
- D-Alanine + alpha-O-GlcNAcylated WTA => (Ala)1 (GlcNAc)2 (Gro)2 (ManNAc)1 (Rib-ol)1 (*)1 (P)3 (PP-Und)1. ATP + D-Alanine + alpha-O-GlcNAcylated WTA <=> AMP + Diphosphate + G13175 (R12871, EC 6.1.1.13). Catalysed by membrane protein involved in D-alanine export: XM1_1026.
- D-Alanine + beta-O-GlcNAcylated WTA => (Ala)1 (GlcNAc)2 (Gro)2 (ManNAc)1 (Rib-ol)1 (*)1 (P)3 (PP-Und)1. ATP + D-Alanine + beta-O-GlcNAcylated WTA <=> AMP + Diphosphate + G13177 (R12873, EC 6.1.1.13). Catalysed by membrane protein involved in D-alanine export: XM1_1026.
- D-Alanine + (GlcNAc)2 (Gro)2 (ManNAc)1 (Rib-ol)1 (*)1 (P)3 (PP-Und)1 => (Ala)1 (GlcNAc)2 (Gro)2 (ManNAc)1 (Rib-ol)1 (*)1 (P)3 (PP-Und)1. ATP + D-Alanine + G13178 <=> AMP + Diphosphate + G13179 (R12875, EC 6.1.1.13). Catalysed by membrane protein involved in D-alanine export: XM1_1026.
